# Axon guidance - Peromyscus maniculatus bairdii (prairie deer mouse)
KEGG pathway pmav04360
Organism: Peromyscus maniculatus bairdii (prairie deer mouse) (Eukaryotes > Animals > Mammals > Rodents)
Projected from a reference pathway through KEGG orthologs, so not all of it need apply to this organism.
Only part of this genome's gene assignments is listed here.
Class: Organismal Systems > Development and regeneration

## Interactions and regulation (reference wiring, genes placed by orthology)
  Key: -> activation, -| inhibition, => induced expression, =| repressed expression, --- binding, -+- dissociation, ..> indirect effect, -/- lost interaction, ... state change.
  Ntng1 --- Lrrc4c
  Ntn1 -> Dcc; the complex of Dcc + Unc5c group (Unc5c, Unc5a, Unc5b, Unc5d)
  Dcc -> Plcg1/Plcg2
  Dcc -> Ptk2 (phosphorylation)
  Dcc --- Nck1
  Nck1 --- Pak1 group (Pak1, Pak2, Pak3, Pak4, Pak5, Pak6)
  Ptk2 -> Fyn; Src
  Src -> Rac1/Rac2/Rac3; Cdc42
  Cdc42 -> Pak1 group; Ablim1/Ablim3/Ablim2
  Rac1/Rac2/Rac3 -> Pak1 group; Ablim1/Ablim3/Ablim2
  Fyn -> Rac1/Rac2/Rac3; Cdc42
  Fyn -| Rhoa
  Rhoa -> Rock1/Rock2
  Plcg1/Plcg2 -> Calcium cation (indirect effect)
  Calcium cation -> Ppp3cb group (Ppp3cb, Ppp3cc, Ppp3ca, Ppp3r1, Ppp3r2, 143274365 [PPP3R])
  Ppp3cb group -> Nfatc2/Nfatc3/Nfatc4 (dephosphorylation)
  Rgma -> Neo1
  Neo1 -> Ptk2
  Neo1 --- Arhgef12
  Ptk2 -> Rhoa (indirect effect)
  Rock1/Rock2 -> Myl9/102904293 [MYL12]/102904807 [MYL12] (phosphorylation)
  Ptk2 -> Dcc; Unc5c group (phosphorylation)
  Unc5c group --- Ptpn11
  Src -> Dcc; Unc5c group (phosphorylation)
  Efna3 group (Efna3, Efna2, Efna4, Efna1, Efna5) -> Rasa1; Fyn; Epha1 group (Epha1, Epha2, Epha3, Epha4, Epha5, Epha6, Epha7, Epha8)
  Epha1 group -> Abl1; Rasa1
  Rasa1 -| Hras/Kras/Nras
  Hras/Kras/Nras -> Mapk3/Mapk1 (indirect effect)
  Abl1 -> Enah
  Efnb2/Efnb1/Efnb3 -> Ephb1 group (Ephb1, Ephb2, Ephb3, Ephb4, Ephb6)
  Ephb1 group -> Abl1; Rasa1
  Cxcl12 -> Cxcr4
  Cxcr4 -> Gnai3 group (Gnai3, Gnai1, Gnai2, 121821210 [GNAI])
  Slit1 -> Robo1
  Robo1 -> Pak1 group
  Pak1 group -> Rac1/Rac2/Rac3
  Slit2 -> Robo1
  Robo3 -| Robo1
  Abl1 -> Enah; Robo1 (phosphorylation)
  Sema3c group (Sema3c, Sema3e, Sema3g, Sema3a, Sema3d, Sema3f, Sema3b) -> Nrp1
  L1cam -> Nrp1
  Rras -> Rhoa
  Rhoa -> Raf1 (indirect effect)
  Fes -> Plxna1 group (Plxna1, Plxna4, Plxna3, Plxna2); Dpysl2 (phosphorylation)
  Plxna1 group -> Rac1/Rac2/Rac3
  Plxna1 group --- Nrp1
  Pak1 group -> Limk1/Limk2 (phosphorylation)
  Limk1/Limk2 -| Cfl2/Cfl1 (phosphorylation)
  Fyn -> Plxna1 group; Cdk5 (phosphorylation)
  Cdk5 -> Dpysl2 (phosphorylation)
  Rhod --- Plxna1 group
  Gsk3b -> Dpysl2 (phosphorylation)
  Sema7a -> Plxnc1; Itgb1
  Itgb1 -> Ptk2 (indirect effect)
  Ptk2 -> Mapk3/Mapk1 (indirect effect)
  Arhgef12 -> Rhoa
  Shh -> Ptch1; Boc
  Ptch1 -> Smo
  Smo -> Prkca
  Smo -> Calcium cation (indirect effect)
  Calcium cation -> Prkca
  Prkca -> Ilk (phosphorylation)
  Boc -> Smo
  Smo -> Fyn/Src (phosphorylation, indirect effect)
  Wnt5b/Wnt5a -> Fzd3; Ryk
  Ryk -> Calcium cation (indirect effect)
  Calcium cation -> Camk2a group (Camk2a, Camk2d, Camk2b, Camk2g)
  Fzd3 -> Calcium cation (indirect effect)
  Wnt4 -> Fzd3
  Fzd3 -> Pik3cb group (Pik3cb, Pik3ca, Pik3cd, Pik3r1, Pik3r2, Pik3r3) (indirect effect)
  Pik3cb group -> Pdpk1 (indirect effect)
  Pdpk1 -> the complex of Prkcz + Pard6a/Pard6b/Pard6g + Pard3 (indirect effect)
  the complex of Prkcz + Pard6a/Pard6b/Pard6g + Pard3 -| Gsk3b (phosphorylation)
  the complex of Bmp7 + Gdf7 -> the complex of Bmpr1b + Bmpr2
  the complex of Bmpr1b + Bmpr2 -> Limk1
  Limk1 -| Cfl2/Cfl1 (phosphorylation)
  Trpc1 group (Trpc1, Trpc3, Trpc4, Trpc5, Trpc6) -> Bmpr2
  Ppp3cb group -> Ssh1/Ssh3/Ssh2
  Ssh1/Ssh3/Ssh2 -> Cfl2/Cfl1 (dephosphorylation)
  Pard3 --- the complex of Prkcz + Pard6a/Pard6b/Pard6g

## Genes
  Wnt4 (102921339): wingless-type MMTV integration site family, member 4 [K00408]
  Wnt5b (102910483): wingless-type MMTV integration site family, member 5 [K00444]
  Wnt5a (102924242): wingless-type MMTV integration site family, member 5 [K00444]
  Pik3cb (102906892): phosphatidylinositol-4,5-bisphosphate 3-kinase catalytic subunit alpha/beta/delta [K00922; EC 2.7.1.153]
  Pik3ca (102918619): phosphatidylinositol-4,5-bisphosphate 3-kinase catalytic subunit alpha/beta/delta [K00922; EC 2.7.1.153]
  Pik3cd (102928290): phosphatidylinositol-4,5-bisphosphate 3-kinase catalytic subunit alpha/beta/delta [K00922; EC 2.7.1.153]
  Plcg1 (102913131): phosphatidylinositol phospholipase C, gamma-1 [K01116; EC 3.1.4.11]
  Cdk5 (102923482): (RefSeq) cyclin-dependent kinase 5 isoform X1 [K02090; EC 2.7.11.22]
  Fzd3 (102908177): frizzled 3 [K02329]
  Pik3r1 (102905601): phosphoinositide-3-kinase regulatory subunit alpha/beta/delta [K02649]
  Pik3r2 (102908587): phosphoinositide-3-kinase regulatory subunit alpha/beta/delta [K02649]
  Pik3r3 (102926430): phosphoinositide-3-kinase regulatory subunit alpha/beta/delta [K02649]
  Prkca (102912068): (RefSeq) protein kinase C alpha type isoform X1 [K02677; EC 2.7.11.13]
  Hras (102905357): GTPase HRas [K02833]
  Gsk3b (102913056): (RefSeq) glycogen synthase kinase-3 beta isoform X5 [K03083; EC 2.7.11.26]
  Cxcr4 (102916770): (RefSeq) C-X-C chemokine receptor type 4 isoform X1 [K04189]
  Pard3 (102908350): partitioning defective protein 3 [K04237]
  Ppp3cb (102907145): serine/threonine-protein phosphatase 2B catalytic subunit [K04348; EC 3.1.3.16]
  Ppp3cc (102910588): serine/threonine-protein phosphatase 2B catalytic subunit [K04348; EC 3.1.3.16]
  Ppp3ca (102921678): serine/threonine-protein phosphatase 2B catalytic subunit [K04348; EC 3.1.3.16]
  Rasa1 (102906572): Ras GTPase-activating protein 1 [K04352]
  Raf1 (102913391): (RefSeq) RAF proto-oncogene serine\/threonine-protein kinase [K04366; EC 2.7.11.1]
  Mapk3 (102904106): (RefSeq) mitogen-activated protein kinase 3 [K04371; EC 2.7.11.24]
  Mapk1 (102918009): (RefSeq) mitogen-activated protein kinase 1 [K04371; EC 2.7.11.24]
  Rac1 (102918999): Ras-related C3 botulinum toxin substrate 1 [K04392]
  Cdc42 (102921641): (RefSeq) cell division control protein 42 homolog isoform X1 [K04393]
  Pak1 (102907126): (RefSeq) serine\/threonine-protein kinase PAK 1 [K04409; EC 2.7.11.1]
  Pak2 (102927189): (RefSeq) serine\/threonine-protein kinase PAK 2 [K04410; EC 2.7.11.1]
  Rhoa (102921238): Ras homolog gene family, member A [K04513]
  Rock1 (102907796): (RefSeq) rho-associated protein kinase 1 [K04514; EC 2.7.11.39]
  Camk2a (102913726): (RefSeq) calcium\/calmodulin-dependent protein kinase type II subunit alpha isoform X1 [K04515; EC 2.7.11.17]
  Camk2d (102914572): (RefSeq) calcium\/calmodulin-dependent protein kinase type II subunit delta isoform X2 [K04515; EC 2.7.11.17]
  Camk2b (102927777): (RefSeq) calcium\/calmodulin-dependent protein kinase type II subunit beta isoform X1 [K04515; EC 2.7.11.17]
  Camk2g (102928335): (RefSeq) calcium\/calmodulin-dependent protein kinase type II subunit gamma isoform X33 [K04515; EC 2.7.11.17]
  Gnai3 (102914228): guanine nucleotide-binding protein G(i) subunit alpha [K04630]
  Gnai1 (102926351): guanine nucleotide-binding protein G(i) subunit alpha [K04630]
  Gnai2 (102928816): guanine nucleotide-binding protein G(i) subunit alpha [K04630]
  121821210: guanine nucleotide-binding protein G(i) subunit alpha [K04630]
  Bmpr2 (102917833): (RefSeq) bone morphogenetic protein receptor type-2 [K04671; EC 2.7.11.30]
  Trpc1 (102915759): transient receptor potential cation channel subfamily C member 1 [K04964]
  Trpc3 (102919639): transient receptor potential cation channel subfamily C member 3 [K04966]
  Trpc4 (102911076): transient receptor potential cation channel subfamily C member 4 [K04967]
  Trpc5 (102904386): transient receptor potential cation channel subfamily C member 5 [K04968]
  Trpc6 (102910262): transient receptor potential cation channel subfamily C member 6 [K04969]
  Met (102921464): (RefSeq) hepatocyte growth factor receptor isoform X1 [K05099; EC 2.7.10.1]
  Epha1 (102903701): (RefSeq) ephrin type-A receptor 1 [K05102; EC 2.7.10.1]
  Epha2 (102911161): (RefSeq) ephrin type-A receptor 2 isoform X2 [K05103; EC 2.7.10.1]
  Epha3 (102918072): (RefSeq) ephrin type-A receptor 3 [K05104; EC 2.7.10.1]
  Epha4 (102921493): (RefSeq) ephrin type-A receptor 4 isoform X1 [K05105; EC 2.7.10.1]
  Epha5 (102925600): (RefSeq) ephrin type-A receptor 5 isoform X1 [K05106; EC 2.7.10.1]
  Epha6 (102916211): (RefSeq) ephrin type-A receptor 6 [K05107; EC 2.7.10.1]
  Epha7 (102910082): (RefSeq) ephrin type-A receptor 7 isoform X1 [K05108; EC 2.7.10.1]
  Epha8 (102917763): (RefSeq) ephrin type-A receptor 8 isoform X1 [K05109; EC 2.7.10.1]
  Ephb1 (102927721): (RefSeq) ephrin type-B receptor 1 [K05110; EC 2.7.10.1]
  Ephb2 (102919800): (RefSeq) ephrin type-B receptor 2 isoform X1 [K05111; EC 2.7.10.1]
  Ephb3 (102910384): (RefSeq) ephrin type-B receptor 3 [K05112; EC 2.7.10.1]
  Ephb4 (102903357): (RefSeq) ephrin type-B receptor 4 [K05113; EC 2.7.10.1]
  Ephb6 (102924535): (RefSeq) ephrin type-B receptor 6 isoform X1 [K05114; EC 2.7.10.1]
  Ryk (102922996): (RefSeq) tyrosine-protein kinase RYK isoform X2 [K05128; EC 2.7.10.1]
  Efna3 (102904929): ephrin-A [K05462]
  Efna2 (102905984): ephrin-A [K05462]
  Efna4 (102916066): ephrin-A [K05462]
  Efna1 (102916600): ephrin-A [K05462]
  Efna5 (102918352): ephrin-A [K05462]
  Efnb2 (102918714): ephrin-B [K05463]
  Efnb1 (102919908): ephrin-B [K05463]
  Efnb3 (102922642): ephrin-B [K05463]
  Fyn (102905501): (RefSeq) tyrosine-protein kinase Fyn isoform X1 [K05703; EC 2.7.10.2]
  Src (102903223): (RefSeq) proto-oncogene tyrosine-protein kinase Src isoform X1 [K05704; EC 2.7.10.2]
  Itgb1 (102911717): integrin beta-1 isoform X1 [K05719]
  Ptk2 (102925932): (RefSeq) focal adhesion kinase 1 isoform X4 [K05725; EC 2.7.10.2]
  Pak3 (102906039): (RefSeq) serine\/threonine-protein kinase PAK 3 isoform X1 [K05733; EC 2.7.11.1]
  Pak4 (102926429): (RefSeq) serine\/threonine-protein kinase PAK 4 [K05734; EC 2.7.11.1]
  Pak6 (102921140): (RefSeq) serine\/threonine-protein kinase PAK 6 [K05735; EC 2.7.11.1]
  Pak5 (102920636): (RefSeq) serine\/threonine-protein kinase PAK 5 [K05736; EC 2.7.11.1]
  Limk1 (102926353): (RefSeq) LIM domain kinase 1 isoform X1 [K05743; EC 2.7.11.1]
  Limk2 (102905745): (RefSeq) LIM domain kinase 2 isoform X1 [K05744; EC 2.7.11.1]
  Enah (102928254): enabled [K05746]
  Cfl2 (102903780): cofilin [K05765]
  Cfl1 (102905901): cofilin [K05765]
  Ssh1 (102913043): protein phosphatase slingshot [K05766; EC 3.1.3.16, 3.1.3.48]
  Ssh3 (102913199): protein phosphatase slingshot [K05766; EC 3.1.3.16, 3.1.3.48]
  Ssh2 (102919265): protein phosphatase slingshot [K05766; EC 3.1.3.16, 3.1.3.48]
  Plcg2 (102923228): phosphatidylinositol phospholipase C, gamma-2 [K05859; EC 3.1.4.11]
  Pard6a (102919199): (RefSeq) partitioning defective 6 homolog alpha isoform X1 [K06093]
  Pard6b (102919205): (RefSeq) partitioning defective 6 homolog beta [K06093]
  Pard6g (102923886): (RefSeq) partitioning defective 6 homolog gamma [K06093]
  Ptch1 (102926924): patched 1 [K06225]
  Smo (102927622): smoothened [K06226]
  Ppp3r1 (102909152): serine/threonine-protein phosphatase 2B regulatory subunit [K06268]
  Ppp3r2 (102910627): serine/threonine-protein phosphatase 2B regulatory subunit [K06268]
  143274365: serine/threonine-protein phosphatase 2B regulatory subunit [K06268]
  Ilk (102911972): (RefSeq) scaffold protein ILK [K06272; EC 2.7.11.1]
  Pdpk1 (102908871): (RefSeq) 3-phosphoinositide-dependent protein kinase 1 isoform X1 [K06276; EC 2.7.11.1]
  Sema4a (102903081): (RefSeq) semaphorin-4A isoform X2 [K06521]
  Sema4f (102912320): (RefSeq) semaphorin-4F isoform X1 [K06521]
  Sema4b (102916440): (RefSeq) semaphorin-4B [K06521]
  Sema4g (102920451): (RefSeq) LOW QUALITY PROTEIN: semaphorin-4G [K06521]
  Sema4c (102921662): (RefSeq) semaphorin-4C [K06521]
  Sema4d (102922761): (RefSeq) semaphorin-4D isoform X1 [K06521]
  Sema7a (102905634): (RefSeq) semaphorin-7A isoform X1 [K06529]
  L1cam (102928369): (RefSeq) neural cell adhesion molecule L1 isoform X1 [K06550]
  Plxnc1 (102913160): (RefSeq) plexin-C1 [K06572]
  Abl1 (102923329): (RefSeq) tyrosine-protein kinase ABL1 isoform X1 [K06619; EC 2.7.10.2]
  Nrp1 (102910679): (RefSeq) neuropilin-1 isoform X2 [K06724]
  Robo1 (102922589): roundabout, axon guidance receptor 1 [K06753]
  Robo3 (102906247): roundabout, axon guidance receptor 3 [K06755]
  Dcc (102905938): deleted in colorectal carcinoma [K06765]
  Neo1 (102903862): neogenin [K06766]
  Plxna1 (102903679): plexin A [K06820]
  Plxna4 (102919133): plexin A [K06820]
  Plxna3 (102920674): plexin A [K06820]
  Plxna2 (102927743): plexin A [K06820]
  Slit1 (102914375): slit 1 [K06838]
  Slit2 (102903689): slit 2 [K06839]
  Sema3c (102903966): semaphorin 3 [K06840]
  Sema3e (102906142): semaphorin 3 [K06840]
  Sema3g (102909190): semaphorin 3 [K06840]
  Sema3a (102910907): semaphorin 3 [K06840]
  Sema3d (102912384): semaphorin 3 [K06840]
  Sema3f (102927919): semaphorin 3 [K06840]
  Sema3b (102929121): semaphorin 3 [K06840]
  Sema5a (102904448): semaphorin 5 [K06841]
  Sema5b (102917306): semaphorin 5 [K06841]
  Sema6d (102910306): semaphorin 6 [K06842]
  Sema6c (102920433): semaphorin 6 [K06842]
  Sema6a (102921736): semaphorin 6 [K06842]
  Sema6b (102923713): semaphorin 6 [K06842]
  Ntn1 (102909661): netrin 1 [K06843]
  Ntn3 (102907644): netrin 3 [K06844]
  Ntn4 (102911324): netrin 4 [K06845]
  Ptpn11 (102925316): tyrosine-protein phosphatase non-receptor type 11 [K07293; EC 3.1.3.48]
  Nck1 (102928382): NCK adaptor protein 1 [K07365]
  Ablim1 (102905884): actin-binding LIM protein [K07520]
  Ablim3 (102920246): actin-binding LIM protein [K07520]
  Ablim2 (102925811): actin-binding LIM protein [K07520]
  Unc5c (102909309): netrin receptor unc-5 [K07521]
  Unc5a (102912226): netrin receptor unc-5 [K07521]
  Unc5b (102918125): netrin receptor unc-5 [K07521]
  Unc5d (102923057): netrin receptor unc-5 [K07521]
  Ntng1 (102917033): netrin-G1 [K07522]
  Lrrc4c (107402895): netrin-G1 ligand [K07523]
  Fes (102912390): (RefSeq) tyrosine-protein kinase Fes\/Fps isoform X1 [K07527; EC 2.7.10.2]
  Dpysl2 (102927248): dihydropyrimidinase-related protein 2 [K07528]
  Rhod (102914442): Ras homolog gene family, member D [K07530]
  Arhgef12 (102923632): Rho guanine nucleotide exchange factor 12 [K07532]
  Kras (102914260): GTPase KRas [K07827]
  Nras (102928135): GTPase NRas [K07828]
  Rras (102913949): Ras-related protein R-Ras [K07829]
  Rac2 (102912249): Ras-related C3 botulinum toxin substrate 2 [K07860]
  Rac3 (102912285): Ras-related C3 botulinum toxin substrate 3 [K07861]
  Cxcl12 (102914819): C-X-C motif chemokine 12 [K10031]
  Shh (102925960): sonic hedgehog [K11988]
  Myl9 (102907670): myosin regulatory light polypeptide 9 [K12755]
  102904293: myosin regulatory light chain 12 [K12757]
  102904807: myosin regulatory light chain 12 [K12757]
  Bmpr1b (102908258): (RefSeq) bone morphogenetic protein receptor type-1B isoform X1 [K13578; EC 2.7.11.30]
  Ntng2 (102903524): netrin-G2 [K16359]
  Bmp7 (102903829): bone morphogenetic protein 7 [K16621]
  Nfatc2 (102915919): nuclear factor of activated T-cells, cytoplasmic 2 [K17332]
  Nfatc3 (102926431): nuclear factor of activated T-cells, cytoplasmic 3 [K17333]
  Nfatc4 (102916748): nuclear factor of activated T-cells, cytoplasmic 4 [K17334]
  Rock2 (102925977): (RefSeq) rho-associated protein kinase 2 [K17388; EC 2.7.11.39]
  Prkcz (102904904): (RefSeq) protein kinase C zeta type isoform X1 [K18952; EC 2.7.11.13]
  Gdf7 (102908469): growth differentiation factor 7 [K20013]
  Boc (102924212): brother of CDO [K20020]
  Rgma (102925724): repulsive guidance molecule A [K23096]
